methyl indole-3-acetate interconversion

Organism: Anacardium occidentale
Source: CashewCyc enzyme list, placed on PMN pathways by enzyme name (computationally predicted pathway/genome database)

Identifier: PWY-6303
Synonyms: MeIAA interconversion; Methyl IAA biosynthesis
Pathway class: Auxin Biosynthesis; Metabolite Interconversion
Linked pathways: (indol-3-yl)acetate -> indole-3-acetate biosynthesis II
Evidence in the reference record: experimental
References: PMID 16169896, 18467465

Summary (from the reference record of this pathway):
Indole-3-acetic acid (IAA) is an abundant form of the potent phytohormone auxin. It affects many aspects of plant growth and development and also participates in responses to biotic and abiotic stimuli [PMID 15749753, 18541211]. IAA can be conjugated to a number of small molecules, including sugars and amino acids and it can be modified with additional functional groups, including a methyl group. All of these additions, including methylation, can affect the biological activity and biochemical properties of this important hormone [PMID 15749753]. The biological relevance of methyl IAA (MeIAA) is still under investigation. The addition of a methyl group to IAA converts it from an acid to a nonpolar compound and should enable it to cross membranes more easily. [PMID 18467465]. Some experiments suggest that MeIAA is an inactive form of IAA [PMID 18467465]. On the other hand, several studies have shown that the exogenous application of MeIAA can cause auxin-like phenotypic changes in plants, and, in some cases, the phenotypes are even stronger than when IAA is applied directly [PMID 16169896, 17926040]. Therefore, if MeIAA is inactive, this suggests that plants must have adequate levels of MeIAA methylesterase activity to convert exogenously applied MeIAA to IAA. Endogenous MeIAA, like methyl salicylate [PMID 17916738], may be a transport form of the hormone that is moved from its site of production to a site of auxin activity and then transformed into active IAA by methylesterases [PMID 18467465]. MeIAA is difficult to detect in plants [PMID 16169896, 18467465], and this compound only accumulates at very low levels in Arabidopsis [PMID 18367217] however it has been observed in a number of plant species (catalogued in KNApSAcK). In addition, the phenotypic effects caused by changes the levels of IAMT or MES activity in plants argue that this pathway is important for normal plant growth and development [PMID 16169896, 18467465]. Additional work will be needed to clarify the biological role of MeIAA and to identify the taxonomic distribution of this pathway that can reversibly methylate an important regulator of plant growth, development, and environmental response. Please note: Neither MeIAA nor MeIAA methylesterase activity have been experimentally verified in Populus trichocarpa or Picea glauca even though both have active IAA methyltransferases [PMID 17499822, 19369216]. However, it seems likely that the back reaction occurs. Notably, Populus trichocarpa and other Picea species do have predicted proteins with high similarity to the MeIAA methylesterase from Arabidopsis.

Reactions in order:
1. S-adenosyl-L-methionine + (indol-3-yl)acetate => methyl (indol-3-yl)acetate + S-adenosyl-L-homocysteine (EC 2.1.1.278; RXN-9825)
   enzyme: indole-3-acetate carboxyl methyltransferase, encoded by Anaoc.0020s0764, Anaoc.0020s0765, Anaoc.0001s2527
   follows step 2
2. methyl (indol-3-yl)acetate + H2O => H+ + (indol-3-yl)acetate + methanol (EC 3.1.1.1; RXN-10711)
   no enzyme is linked to this step in the database

Genes (3): Anaoc.0020s0764, Anaoc.0020s0765, Anaoc.0001s2527
